Organism: Furfurilactobacillus rossiae L1, genome GCF_013394005.1 (Bacilli); 2 of 10 orthologous groups of one pathway present.

- MetE, Methionine synthase II (cobalamin-independent) (COG0620; EC 2.1.1.14): LROSL1_RS04555 (WP_178913874.1, 768 aa), LROSL1_RS05335 (WP_178913969.1, 386 aa)
  5-methyltetrahydropteroyltri-L-glutamate + L-homocysteine = tetrahydropteroyltri-L-glutamate + L-methionine
- MetK, S-adenosylmethionine synthetase (COG0192; EC 2.5.1.6): LROSL1_RS05155 (WP_178913948.1, 405 aa)
  L-methionine + ATP + H2O = S-adenosyl-L-methionine + phosphate + diphosphate
Not found in this genome: ThrA (COG0460), MetA (COG1897), MetC (COG0626), MET2 (COG2021), MET17 (COG2873), MetH1 (COG0646), MetH2 (COG1410), MetK2 (COG1812)

Pathway or system: Methionine biosynthesis.
